Path2Models BMID000000140358: Chlorocyclohexane and chlorobenzene degradation
Organism: Xanthomonas campestris pv. vesicatoria (strain 85-10)
14 reactions and 9 genes.
The model assigns no subsystems; reactions are grouped by the KEGG pathway of their KEGG reaction, so a group may be only a fragment of its pathway. Arrows are two-way because the pipeline did not curate directions.

reaction | equation | compartment | EC | gene rule | PMID
4-carboxymethylenebut-2-en-4-olide lactonohydrolase | H2O + trans-dienelactone <=> H(+) + maleylacetate | intracellular | 3.1.1.45 | XCV2888 or MetaCyc_GJF8_2981_MONOMER or MetaCyc_GJF8_3144_MONOMER | -
4-Carboxymethylenebut-2-en-4-olide lactonohydrolase | H2O + 4-carboxylatomethylenebut-2-en-4-olide <=> H(+) + maleylacetate | intracellular | 3.1.1.45 | XCV2888 or MetaCyc_GJF8_2981_MONOMER or MetaCyc_GJF8_3144_MONOMER | -
1,3,4,6-tetrachloro-1,4-cyclohexadiene chlorohydrolase | H2O + (3R,6R)-1,3,4,6-tetrachlorocyclohexa-1,4-diene <=> H(+) + 2,4,5-trichlorocyclohexa-2,5-dien-1-ol + Cl(-) | intracellular | 3.8.1.5 | XCV0241 | -
R05370 | H2O + 2,4,5-trichlorocyclohexa-2,5-dien-1-ol <=> H(+) + Cl(-) + 2,5-dichloro-2,5-cyclohexadiene-1,4-diol | intracellular | 3.8.1.5 | XCV0241 | -
beta-hexachlorocyclohexane halidohydrolase | H2O + beta-hexachlorocyclohexane <=> H(+) + Cl(-) + beta-2,3,4,5,6-Pentachlorocyclohexanol | intracellular | 3.8.1.5 | XCV0241 | -
beta-2,3,4,5,6-Pentachlorocyclohexanol halidohydrolase | H2O + beta-2,3,4,5,6-Pentachlorocyclohexanol <=> H(+) + Cl(-) + beta-2,3,5,6-Tetrachloro-1,4-cyclohexanediol | intracellular | 3.8.1.5 | XCV0241 | -
R05446 | H2O + Cl(-) + 5-chlorohydroxyquinol + 2 NAD(+) <=> H(+) + 2 NADH(2-) + 2,5-dichloro-p-quinol + dioxygen | intracellular | 1.14.13.- | XCV2179 | -
benzene,NADH:oxygene 1,2-oxidoreductase | H(+) + NADH(2-) + benzene + dioxygen <=> cis-1,2-dihydrobenzene-1,2-diol + NAD(+) | intracellular | 1.14.12.3 | XCV2179 or XCV3084 | -
Chloroacetic acid halidohydrolase | H(+) + glycolate + Cl(-) <=> chloroacetate + H2O | intracellular | 3.8.1.10, 3.8.1.2, 3.8.1.3, 3.8.1.9 | MetaCyc_GJF8_613_MONOMER or MetaCyc_GJF8_3130_MONOMER | -
4-carboxymethylenebut-2-en-4-olide lactonohydrolase | H2O + 2,5-dichloro-trans-dienelactone <=> H(+) + 2,5-dichloro-4-oxohex-2-enedioate(2-) | intracellular | 3.1.1.45 | XCV2888 | -
R05511 | H2O + cis-2-chloro-4-carboxylatomethylenebut-2-en-1,4-olide <=> H(+) + 2-chloromaleylacetate | intracellular | 3.1.1.45 | XCV2888 | -
Protoanemonin lactonohydrolase | H2O + protoanemonin <=> H(+) + cis-Acetylacrylate | intracellular | 3.1.1.45 | XCV2888 | -
2,3,5-trichlorodienelactone lactonohydrolase | H2O + 2,3,5-Trichlorodienelactone <=> H(+) + 2,3,5-trichloromaleylacetic acid | intracellular | 3.1.1.45 | XCV2888 | -
2-Chloro-2,5-dihydro-5-oxofuran-2-acetate lyase (decyclizing) | H(+) + 3-chloro-cis,cis-muconate(2-) <=> (2-chloro-5-oxo-2,5-dihydro-2-furyl)acetate | intracellular | 5.5.1.7 | MetaCyc_GJF8_4085_MONOMER | -